Organism: Rattus norvegicus (translated from human by orthology)
Modification: phosphorylation
Evidence: text mining, prediction, high-throughput screens or automatic expansion of pathway diagrams; not curated as such by hand; the effect may be indirect

Proteins and sites reported downstream:
1. Akt1: Ser473 [REACH; PMID 22458600]

Upstream protein: S100a4
Protein name: Protein S100-A4